Clusters of the STRING functional association network
Organism: Bradyrhizobium yuanmingense

Mixed, incl. Cysteine rich repeat: SCB25446.1, SCB25453.1, SCB25461.1, SCB25469.1, SCB25476.1
Pyridine nucleotide biosynthesis, and Nicotinate phosphoribosyltransferase-like, C-terminal: SCB11322.1, nadA, SCB11384.1, SCB11391.1, nadX
Mixed, incl. Secretion by the type IV secretion system, and Protein of unknown function (DUF736): SCB13657.1, SCB13664.1, SCB28145.1, SCB28151.1, SCB28159.1, SCB28167.1, SCB28185.1, SCB28200.1, SCB28209.1, SCB28216.1, SCB28224.1, SCB28232.1, SCB28243.1, SCB28251.1, SCB28259.1, SCB28267.1, SCB28281.1, SCB28287.1, SCB28295.1, SCB50838.1, SCB51082.1, SCB51085.1, SCB51087.1, SCB51054.1, SCB51058.1, SCB51066.1, SCB51068.1, SCB51071.1, SCB51074.1, SCB51076.1, SCB51945.1, SCB52192.1, SCB52467.1, SCB52470.1, SCB52472.1, SCB52475.1, SCB52478.1, SCB52481.1, SCB52483.1, SCB52459.1, SCB52461.1, SCB52543.1, SCB53777.1
Mixed, incl. Secretion by the type IV secretion system, and Protein of unknown function (DUF736): SCB13657.1, SCB13664.1, SCB28145.1, SCB28151.1, SCB28159.1, SCB28167.1, SCB28185.1, SCB28200.1, SCB28209.1, SCB28216.1, SCB28224.1, SCB28232.1, SCB28243.1, SCB28251.1, SCB28259.1, SCB28267.1, SCB28281.1, SCB28287.1, SCB28295.1, SCB50838.1, SCB51082.1, SCB51085.1, SCB51087.1, SCB51054.1, SCB51058.1, SCB51066.1, SCB51068.1, SCB51071.1, SCB51074.1, SCB51076.1, SCB51945.1, SCB52192.1, SCB52467.1, SCB52459.1, SCB52461.1, SCB52543.1, SCB53777.1
Mixed, incl. Secretion by the type IV secretion system, and Conjugal transfer protein: SCB13657.1, SCB13664.1, SCB28145.1, SCB28151.1, SCB28159.1, SCB28167.1, SCB28185.1, SCB28200.1, SCB28209.1, SCB28216.1, SCB28224.1, SCB28232.1, SCB28243.1, SCB28251.1, SCB28259.1, SCB28267.1, SCB28281.1, SCB28287.1, SCB28295.1, SCB51082.1, SCB51085.1, SCB51087.1, SCB51054.1, SCB51058.1, SCB51066.1, SCB51068.1, SCB51071.1, SCB51074.1, SCB51076.1, SCB52467.1, SCB52459.1, SCB52461.1
Mixed, incl. Secretion by the type IV secretion system, and Conjugal transfer protein: SCB13657.1, SCB13664.1, SCB28200.1, SCB28209.1, SCB28216.1, SCB28224.1, SCB28232.1, SCB28243.1, SCB28251.1, SCB28259.1, SCB28267.1, SCB28281.1, SCB28287.1, SCB28295.1, SCB51082.1, SCB51085.1, SCB51087.1, SCB51054.1, SCB51058.1, SCB51066.1, SCB51068.1, SCB51071.1, SCB51074.1, SCB51076.1, SCB52467.1, SCB52459.1, SCB52461.1
Mixed, incl. Secretion by the type IV secretion system, and TrbC/VIRB2 pilin: SCB13657.1, SCB13664.1, SCB51082.1, SCB51085.1, SCB51087.1, SCB51054.1, SCB51058.1, SCB51066.1, SCB51068.1, SCB51071.1, SCB51074.1, SCB51076.1
Mixed, incl. TrbC/VIRB2 pilin, and Defense response to virus: SCB51058.1, SCB51066.1, SCB51068.1, SCB51071.1, SCB51074.1
Mixed, incl. Secretion by the type IV secretion system, and TrbC/VIRB2 pilin: SCB28200.1, SCB28209.1, SCB28216.1, SCB28224.1, SCB28232.1, SCB28243.1, SCB28251.1, SCB28259.1, SCB28267.1, SCB28281.1, SCB28287.1
Mixed, incl. VirB8 protein, and TrbL/VirB6 plasmid conjugal transfer protein: SCB28243.1, SCB28251.1, SCB28259.1, SCB28267.1, SCB28281.1, SCB28287.1
Mixed, incl. Protein of unknown function (DUF3363), and Signal peptidase, peptidase S26: SCB28145.1, SCB28151.1, SCB28159.1, SCB28167.1, SCB28185.1
Mixed, incl. Queuosine metabolic process, and rRNA processing: SCB10635.1, SCB10641.1, SCB10644.1, SCB11877.1, cmk, queG, SCB24354.1, SCB24360.1, der, SCB30502.1, queC, tgt, queA, coaD, SCB35510.1, SCB35518.1, queF, SCB37504.1, SCB37512.1, SCB39487.1, SCB39492.1, SCB40465.1, queE, smc
Mixed, incl. Phage Tail Collar Domain, and Signal peptidase, peptidase S26: SCB52470.1, SCB52472.1, SCB52475.1, SCB52478.1, SCB52481.1
Mixed, incl. Secretion by the type IV secretion system, and RepB plasmid partitioning protein: SCB13606.1, SCB13612.1, SCB51964.1, SCB51967.1, SCB51937.1, SCB51939.1, SCB51942.1, SCB52204.1, SCB52207.1, SCB52210.1, SCB52182.1, SCB52183.1, SCB52530.1, SCB52532.1, SCB52534.1, SCB52536.1, SCB52537.1, SCB52539.1, SCB52541.1, SCB52516.1, SCB52519.1, SCB52521.1, SCB52524.1, SCB52527.1, SCB52529.1
Mixed, incl. Secretion by the type IV secretion system, and Bacterial mobilisation protein (MobC): SCB51964.1, SCB51967.1, SCB52530.1, SCB52532.1, SCB52534.1, SCB52536.1, SCB52537.1, SCB52539.1, SCB52541.1, SCB52516.1, SCB52519.1, SCB52521.1, SCB52524.1, SCB52527.1, SCB52529.1
Secretion by the type IV secretion system, and CagE, TrbE, VirB family, component of type IV transporter system: SCB52530.1, SCB52532.1, SCB52534.1, SCB52536.1, SCB52537.1, SCB52516.1, SCB52519.1, SCB52521.1, SCB52524.1, SCB52527.1
Protein secretion by the type IV secretion system, and CagE, TrbE, VirB family, component of type IV transporter system: SCB52532.1, SCB52534.1, SCB52536.1, SCB52521.1, SCB52524.1
Mixed, incl. rRNA processing, and Chromosome partition: SCB10635.1, SCB10641.1, SCB10644.1, cmk, der, SCB30502.1, coaD, SCB35510.1, SCB35518.1, SCB39487.1, SCB39492.1, smc
RepB plasmid partitioning protein, and Replication protein C C-terminal region: SCB51937.1, SCB51939.1, SCB51942.1, SCB52204.1, SCB52207.1, SCB52210.1
Mixed, incl. Chromosome partition, and AAA domain: cmk, der, SCB35510.1, SCB35518.1, SCB39492.1, smc
Mixed, incl. Arm DNA-binding domain, and Helix-turn-helix domain: SCB33340.1, SCB33347.1, SCB33355.1, SCB33369.1, SCB33377.1
Mixed, incl. Chromosome segregation, and VirC1 protein: SCB11248.1, SCB11256.1, SCB11262.1, SCB15442.1, SCB16467.1, SCB16474.1, SCB16479.1, xerC, SCB25869.1, SCB30355.1, SCB31537.1, SCB35953.1, hppA, SCB37850.1, SCB38951.1, SCB43322.1, SCB50444.1, SCB50448.1, SCB51008.1, SCB51547.1, SCB51549.1, SCB51551.1, SCB51553.1, SCB51708.1, SCB51711.1, SCB51713.1, SCB51715.1, SCB51718.1, SCB51720.1, SCB51722.1, SCB51883.1, SCB51959.1, SCB51961.1, SCB52184.1, SCB52185.1, SCB52313.1, SCB52697.1, SCB52868.1, SCB53170.1, SCB53360.1, SCB53361.1, SCB53363.1
Mixed, incl. Chromosome segregation, and VirC1 protein: SCB15442.1, SCB16467.1, SCB16474.1, SCB16479.1, xerC, SCB31537.1, SCB37850.1, SCB38951.1, SCB43322.1, SCB50444.1, SCB50448.1, SCB51708.1, SCB51711.1, SCB51713.1, SCB51715.1, SCB51718.1, SCB51720.1, SCB51722.1, SCB51959.1, SCB51961.1, SCB52184.1, SCB52185.1, SCB52313.1
Mixed, incl. ParB-like nuclease domain, and AAA domain: SCB16467.1, SCB16474.1, SCB16479.1, xerC, SCB37850.1, SCB38951.1, SCB43322.1, SCB51959.1, SCB51961.1, SCB52184.1, SCB52185.1, SCB52313.1
ParB-like nuclease domain, and RNA (guanine-N7)-methylation: SCB16467.1, SCB16474.1, SCB16479.1, SCB51959.1, SCB51961.1
Mixed, incl. Crossover junction endodeoxyribonuclease activity, and DNA replication initiation: SCB51708.1, SCB51711.1, SCB51713.1, SCB51715.1, SCB51718.1
Mixed, incl. Integrase activity, and protein-DNA covalent cross-linking: SCB11248.1, SCB11256.1, SCB11262.1, SCB25869.1, SCB30355.1, SCB35953.1, hppA, SCB51008.1, SCB51547.1, SCB51549.1, SCB51551.1, SCB51553.1, SCB51883.1, SCB52697.1, SCB52868.1, SCB53170.1, SCB53360.1, SCB53361.1, SCB53363.1
Mixed, incl. Integrase activity, and protein-DNA covalent cross-linking: SCB11248.1, SCB11256.1, SCB11262.1, SCB25869.1, SCB30355.1, SCB35953.1, SCB51008.1, SCB51883.1, SCB52697.1, SCB52868.1, SCB53170.1, SCB53360.1, SCB53361.1, SCB53363.1
Mixed, incl. protein-DNA covalent cross-linking, and Pfam phage integrase family: SCB11248.1, SCB11256.1, SCB11262.1, SCB25869.1, SCB30355.1, SCB51008.1, SCB51883.1, SCB53170.1
Integrase activity: SCB35953.1, SCB52697.1, SCB52868.1, SCB53360.1, SCB53361.1, SCB53363.1
Mixed, incl. Inorganic diphosphatase activity, and Purine nucleotide salvage: hppA, SCB51547.1, SCB51549.1, SCB51551.1, SCB51553.1
Mostly uncharacterized, incl. Pfam phage integrase family, and DNA primase activity: SCB13330.1, SCB13340.1, SCB17498.1, SCB17512.1, SCB17518.1, SCB17524.1, SCB17530.1, SCB17537.1, SCB17543.1, SCB17549.1, SCB17556.1, SCB17562.1, SCB17568.1, SCB36056.1, SCB36062.1, SCB36068.1, SCB45974.1, SCB45978.1
Mixed, incl. Arm DNA-binding domain, and DNA primase activity: SCB17512.1, SCB17518.1, SCB17524.1, SCB17530.1, SCB17537.1, SCB17543.1, SCB17549.1, SCB17556.1, SCB17562.1, SCB17568.1
Mixed, incl. DNA primase activity, and Ubiquinone biosynthesis complex: SCB17537.1, SCB17543.1, SCB17549.1, SCB17556.1, SCB17562.1
Mixed, incl. Helix-turn-helix domain, and Single-stranded DNA binding: SCB13330.1, SCB13340.1, SCB36056.1, SCB36062.1, SCB36068.1
Mixed, incl. Protein of unknown function (DUF1488): SCB17580.1, SCB17587.1, SCB17593.1, SCB17598.1, SCB17605.1
Mixed, incl. DNA integration, and RNA-directed DNA polymerase activity: SCB13376.1, SCB29781.1, SCB29793.1, SCB29800.1, SCB30392.1, SCB46013.1, SCB46018.1, SCB46023.1, SCB46028.1, SCB46032.1, SCB46037.1, SCB46042.1, SCB51410.1, SCB51413.1, SCB51536.1, SCB51539.1, SCB51990.1, SCB51993.1, SCB52026.1, SCB52029.1, SCB52034.1, SCB52037.1, SCB52040.1, SCB52043.1, SCB52059.1, SCB52101.1, SCB52103.1, SCB52104.1, SCB52291.1, SCB52359.1, SCB52378.1, SCB52545.1, SCB52559.1, SCB52637.1, SCB52640.1, SCB52676.1, SCB52707.1, SCB52992.1, SCB52995.1, SCB52998.1, SCB53167.1, SCB53214.1, SCB53217.1, SCB53237.1, SCB53239.1, SCB53330.1, SCB53491.1, SCB53515.1, SCB53518.1, SCB53520.1, SCB53522.1, SCB53554.1, SCB53558.1, SCB53601.1, SCB53603.1, SCB53604.1, SCB53633.1, SCB53638.1, SCB53729.1, SCB53750.1
DNA integration, and Transposase: SCB13376.1, SCB30392.1, SCB51536.1, SCB51990.1, SCB52026.1, SCB52029.1, SCB52034.1, SCB52037.1, SCB52040.1, SCB52043.1, SCB52059.1, SCB52101.1, SCB52378.1, SCB52545.1, SCB52559.1, SCB52676.1, SCB52707.1, SCB52992.1, SCB52995.1, SCB52998.1, SCB53167.1, SCB53237.1, SCB53239.1, SCB53330.1, SCB53522.1, SCB53554.1, SCB53558.1, SCB53601.1, SCB53604.1, SCB53633.1, SCB53638.1, SCB53729.1, SCB53750.1
DNA integration: SCB13376.1, SCB30392.1, SCB51536.1, SCB51990.1, SCB52034.1, SCB52037.1, SCB52040.1, SCB52059.1, SCB52101.1, SCB52378.1, SCB52559.1, SCB52676.1, SCB52707.1, SCB53167.1, SCB53237.1, SCB53522.1, SCB53554.1, SCB53601.1, SCB53604.1, SCB53633.1, SCB53638.1, SCB53729.1
Mixed, incl. HTH-like domain, and Helix-turn-helix domain: SCB51536.1, SCB51990.1, SCB52034.1, SCB52037.1, SCB52040.1, SCB52101.1, SCB52676.1, SCB53167.1, SCB53237.1, SCB53601.1, SCB53604.1, SCB53633.1
